Transport, Outer Membrane Porin in Bordetella avium 197N
Subsystem of EMBL GEMs Bordetella avium 197N, a genome-scale metabolic model of Bordetella avium 197N. It holds 69 reactions and 2 genes.
The model file names no subsystems; reactions are grouped by the subsystem or pathway that their identifiers have in BiGG, VMH, KEGG or MetaCyc, so a group may be only a fragment of its pathway.

- Acetoacetate [extracellular space] ⇌ Acetoacetate [periplasm]. Acetoacetate transport via diffusion (extracellular to periplasm), no gene assigned.
- Acetate [extracellular space] ⇌ Acetate [periplasm]. Acetate transport via diffusion (extracellular to periplasm), encoded by pal.
- Adenine [extracellular space] ⇌ Adenine [periplasm]. Adenine transport via diffusion (extracellular to periplasm), no gene assigned.
- 2-Oxoglutarate [extracellular space] ⇌ 2-Oxoglutarate [periplasm]. Alpha-ketoglutarate transport via diffusion (extracellular to periplasm), no gene assigned.
- L-Alanine [extracellular space] ⇌ L-Alanine [periplasm]. L-alanine transport via diffusion (extracellular to periplasm), no gene assigned.
- N-Acetyl-D-glucosamine(anhydrous)N-Acetylmuramic acid [extracellular space] ⇌ N-Acetyl-D-glucosamine(anhydrous)N-Acetylmuramic acid [periplasm]. GlcNAc-anhMurNAc transport via diffusion (extracellular to periplasm), no gene assigned.
- L-Asparagine [extracellular space] ⇌ L-Asparagine [periplasm]. L-asparagine transport via diffusion (extracellular to periplasm), no gene assigned.
- Arsenite [extracellular space] ⇌ Arsenite [periplasm]. Arsenite transport via diffusion (extracellular to periplasm), no gene assigned.
- L-Aspartate [extracellular space] ⇌ L-Aspartate [periplasm]. L-aspartate transport via diffusion (extracellular to periplasm), no gene assigned.
- Butanesulfonate [extracellular space] ⇌ Butanesulfonate [periplasm]. Butanesulfonate transport via diffusion (extracellular to periplasm), encoded by pal.
- Butyrate (n-C4:0) [extracellular space] ⇌ Butyrate (n-C4:0) [periplasm]. Butyrate transport via diffusion (extracellular to periplasm), encoded by pal.
- Calcium [extracellular space] ⇌ Calcium [periplasm]. Calcium (Ca+2) transport via diffusion (extracellular to periplasm) (EC 3.6.3.8), encoded by pal.
- Choline [extracellular space] ⇌ Choline [periplasm]. Choline transport via diffusion (extracellular to periplasm), no gene assigned.
- Chloride [extracellular space] ⇌ Chloride [periplasm]. Chloride (Cl-1) transport via diffusion (extracellular to periplasm), encoded by pal.
- CO2 [extracellular space] ⇌ CO2 [periplasm]. CO2 transport via diffusion (extracellular to periplasm), encoded by pal.
- Cu2+ [extracellular space] ⇌ Cu2+ [periplasm]. Copper (Cu+2) transport via diffusion (extracellular to periplasm), encoded by pal.
- Decanoate (n-C10:0) [extracellular space] ⇌ Decanoate (n-C10:0) [periplasm]. Decanoate transport via diffusion (extracellular to periplasm), no gene assigned.
- Ethanesulfonate [extracellular space] ⇌ Ethanesulfonate [periplasm]. Ethanesulfonate transport via diffusion (extracellular to periplasm), encoded by pal.
- Ethanol [extracellular space] ⇌ Ethanol [periplasm]. Ethanol transport via diffusion (extracellular to periplasm), encoded by pal.
- Fe2+ [extracellular space] ⇌ Fe2+ [periplasm]. Iron (II) transport via diffusion (extracellular to periplasm), encoded by pal.
- Fe3+ [extracellular space] ⇌ Fe3+ [periplasm]. Iron (III) transport via diffusion (extracellular to periplasm), encoded by pal.
- Formamide [extracellular space] ⇌ Formamide [periplasm]. Formamide transport via diffusion extracellular to periplasm, no gene assigned.
- Fumarate [extracellular space] ⇌ Fumarate [periplasm]. Fumarate transport via diffusion (extracellular to periplasm), no gene assigned.
- Sn-Glycero-3-phosphocholine [extracellular space] ⇌ Sn-Glycero-3-phosphocholine [periplasm]. Glycero-3-phosphocholine transport via diffusion (extracellular to periplasm), no gene assigned.
- Sn-Glycero-3-phosphoethanolamine [extracellular space] ⇌ Sn-Glycero-3-phosphoethanolamine [periplasm]. Glycero-3-phosphoethanolamine transport via diffusion (extracellular to periplasm), no gene assigned.
- Sn-Glycero-3-phospho-1-inositol [extracellular space] ⇌ Sn-Glycero-3-phospho-1-inositol [periplasm]. Glycero-3-phospho-1-inositol transport via diffusion (extracellular to periplasm), no gene assigned.
- Glycerophosphoserine [extracellular space] ⇌ Glycerophosphoserine [periplasm]. Glycerophosphserine transport via diffusion (extracellular to periplasm), no gene assigned.
- D-Glucuronate [extracellular space] ⇌ D-Glucuronate [periplasm]. D-glucuronat transport via diffusion (extracellular to periplasm), encoded by pal.
- L-Glutamine [extracellular space] ⇌ L-Glutamine [periplasm]. L-glutamine transport via diffusion (extracellular to periplasm), no gene assigned.
- Glycerol 2-phosphate [extracellular space] ⇌ Glycerol 2-phosphate [periplasm]. Glycerol-2-phosphate transport via diffusion (extracellular to periplasm), no gene assigned.
- Glycerol [extracellular space] ⇌ Glycerol [periplasm]. Glycerol transport via diffusion (extracellular to periplasm), encoded by pal.
- Glycine [extracellular space] ⇌ Glycine [periplasm]. Glycine transport via diffusion (extracellular to periplasm), no gene assigned.
- H2O [extracellular space] ⇌ H2O [periplasm]. H2O transport via diffusion (extracellular to periplasm), encoded by ompA or pal (can also be spontaneous).
- H2 [extracellular space] ⇌ H2 [periplasm]. Hydrogen transport via diffusion (extracellular to periplasm), encoded by pal.
- L-Homoserine [extracellular space] ⇌ L-Homoserine [periplasm]. L-homoserine transport via diffusion (extracellular to periplasm), no gene assigned.
- H+ [extracellular space] ⇌ H+ [periplasm]. Proton transport via diffusion (extracellular to periplasm), encoded by pal.
- Hypoxanthine [extracellular space] ⇌ Hypoxanthine [periplasm]. Hypoxanthine transport via diffusion (extracellular to periplasm), encoded by pal.
- L-Isoleucine [extracellular space] ⇌ L-Isoleucine [periplasm]. L-isoleucine transport via diffusion (extracellular to periplasm), encoded by pal.
- Isethionic acid [extracellular space] ⇌ Isethionic acid [periplasm]. Isethionate transport via diffusion (extracellular to periplasm), encoded by pal.
- Potassium [extracellular space] ⇌ Potassium [periplasm]. Potassium transport via diffusion (extracellular to periplasm), encoded by pal.
- L-Leucine [extracellular space] ⇌ L-Leucine [periplasm]. L-leucine transport via diffusion (extracellular to periplasm), encoded by pal.
- L-Lysine [extracellular space] ⇌ L-Lysine [periplasm]. L-lysine transport via diffusion (extracellular to periplasm), encoded by pal.
- D-Malate [extracellular space] ⇌ D-Malate [periplasm]. D-Malate transport via diffusion (extracellular to periplasm), no gene assigned.
- L-Malate [extracellular space] ⇌ L-Malate [periplasm]. Malate transport via diffusion (extracellular to periplasm), no gene assigned.
- Methanol [extracellular space] ⇌ Methanol [periplasm]. Methanol transport via diffusion (extracellular to periplasm), encoded by pal.
- L-Methionine [extracellular space] ⇌ L-Methionine [periplasm]. L-methionine transport via diffusion (extracellular to periplasm), no gene assigned.
- Magnesium [extracellular space] ⇌ Magnesium [periplasm]. Magnesium (Mg+2) transport via diffusion (extracellular to periplasm), encoded by pal.
- Mn2+ [extracellular space] ⇌ Mn2+ [periplasm]. Manganese (Mn+2) transport via diffusion (extracellular to periplasm), encoded by pal.
- Molybdate [extracellular space] ⇌ Molybdate [periplasm]. Molybdate transport via diffusion (extracellular to periplasm), encoded by pal.
- Methanesulfonate [extracellular space] ⇌ Methanesulfonate [periplasm]. Methanesulfonate transport via diffusion (extracellular to periplasm), encoded by pal.
- Sodium [extracellular space] ⇌ Sodium [periplasm]. Sodium transport via diffusion (extracellular to periplasm), encoded by pal.
- Ammonium [extracellular space] ⇌ Ammonium [periplasm]. Ammonia transport via diffusion (extracellular to periplasm), encoded by pal (can also be spontaneous).
- Nickel [extracellular space] ⇌ Nickel [periplasm]. Nickel transport via diffusion (extracellular to periplasm), encoded by pal.
- Nitrite [extracellular space] ⇌ Nitrite [periplasm]. Nitrite transport via diffusion (extracellular to periplasm), encoded by pal.
- Nitrate [extracellular space] ⇌ Nitrate [periplasm]. Nitrate transport via diffusion (extracellular to periplasm), encoded by pal.
- Oxaloacetate [extracellular space] ⇌ Oxaloacetate [periplasm]. Oxaloacetate transport via diffusion extracellular to periplasm (EC 5.3.2.2), no gene assigned.
- Octanoate (n-C8:0) [extracellular space] ⇌ Octanoate (n-C8:0) [periplasm]. Octanoate transport via diffusion (extracellular to periplasm), no gene assigned.
- Orotate [extracellular space] ⇌ Orotate [periplasm]. Orotate transport via diffusion (extracellular to periplasm), no gene assigned.
- Phosphate [extracellular space] ⇌ Phosphate [periplasm]. Phosphate transport via diffusion (extracellular to periplasm), encoded by pal.
- Propionate (n-C3:0) [extracellular space] ⇌ Propionate (n-C3:0) [periplasm]. Propionate transport via diffusion, encoded by pal.
- L-Prolinylglycine [extracellular space] ⇌ L-Prolinylglycine [periplasm]. L-Prolinylglycine transport via diffusion (extracellular to periplasm), no gene assigned.
- Pyruvate [extracellular space] ⇌ Pyruvate [periplasm]. Pyruvate transport via diffusion (extracellular to periplasm), encoded by pal.
- Shikimate [extracellular space] ⇌ Shikimate [periplasm]. Shikimate transport via diffusion (extracellular to periplasm), no gene assigned.
- Sulfate [extracellular space] ⇌ Sulfate [periplasm]. Sulfate transport via diffusion (extracellular to periplasm), encoded by pal.
- Sulfoacetate [extracellular space] ⇌ Sulfoacetate [periplasm]. Sulfoaceate transport via diffusion (extracellular to periplasm), encoded by pal.
- Uracil [extracellular space] ⇌ Uracil [periplasm]. Uracil transport via diffusion (extracellular to periplasm), no gene assigned.
- L-Valine [extracellular space] ⇌ L-Valine [periplasm]. L-valine transport via diffusion (extracellular to periplasm), encoded by pal.
- Xanthine [extracellular space] ⇌ Xanthine [periplasm]. Xanthine transport via diffusion (extracellular to periplasm), no gene assigned.
- Zinc [extracellular space] ⇌ Zinc [periplasm]. Zinc (Zn+2) transport via diffusion (extracellular to periplasm), encoded by pal.

Genes: pal, ompA